Organism: Setaria viridis
Source: MapMan bin assignment (PLAZA 5.0)

Genes assigned to this bin (2):
- LOC117853989 (cinnamyl alcohol dehydrogenase 2)
- LOC117858705 (probable cinnamyl alcohol dehydrogenase)

MapMan bin: Cell wall organisation > lignin > monolignol biosynthesis > cinnamyl-alcohol dehydrogenase
Identifier: 21.6.1.8
Parent bin: Cell wall organisation > lignin > monolignol biosynthesis
